RNA polymerase - Companilactobacillus heilongjiangensis
KEGG pathway lhi03020
Organism: Companilactobacillus heilongjiangensis (Prokaryotes > Bacteria > Bacilli > Companilactobacillus)
Derived from the reference map by orthology, which does not show that the pathway is active here.
Class: Genetic Information Processing > Transcription

Genes:
  JP39_01825: DNA-directed RNA polymerase subunit beta [K03043; EC 2.7.7.6]
  JP39_01830: DNA-directed RNA polymerase subunit beta' [K03046; EC 2.7.7.6]
  JP39_02005: DNA-directed RNA polymerase subunit alpha [K03040; EC 2.7.7.6]
  JP39_06985: DNA-directed RNA polymerase subunit omega [K03060; EC 2.7.7.6]
  JP39_01660: DNA-directed RNA polymerase subunit delta [K03048]
